Organism: Brassica oleracea
Source: MapMan bin assignment (PLAZA 5.0)

Genes assigned to this bin (1):
- BolC4t24025H

MapMan bin: Photosynthesis > photophosphorylation > chlororespiration > NADH dehydrogenase-like (NDH) complex > subcomplex B > component PnsB2/NDF2
Identifier: 1.1.8.1.3.2
Parent bin: Photosynthesis > photophosphorylation > chlororespiration > NADH dehydrogenase-like (NDH) complex > subcomplex B
